Pathway: Degradation of flavonoids - Kluyvera ascorbata
KEGG pathway kas00946
Organism: Kluyvera ascorbata (Prokaryotes > Bacteria > Enterobacteria > Kluyvera)
The steps and any description are KEGG's general ones. This genome's genes are matched to them by orthology.
Class: Metabolism > Biosynthesis of other secondary metabolites

## Reactions
- Daidzin => Daidzein. Daidzin + H2O <=> Daidzein + beta-D-Glucose (R13051, EC 3.2.1.21). Catalysed by beta-glucosidase: bglX (KATP_15280), KATP_25430.
- Genistin => Genistein. Genistin + H2O <=> Genistein + beta-D-Glucose (R13052, EC 3.2.1.21). Catalysed by beta-glucosidase: bglX, KATP_25430.
- Rutin => Isoquercitrin. Rutin + H2O <=> Isoquercitrin + beta-L-Rhamnose (R13063, EC 3.2.1.40). Catalysed by alpha-L-rhamnosidase: ramA (KATP_17370).
- Isoquercitrin => Quercetin. Isoquercitrin + H2O <=> Quercetin + beta-D-Glucose (R13065, EC 3.2.1.21). Catalysed by beta-glucosidase: bglX, KATP_25430.
- Naringin => Naringenin 7-O-beta-D-glucoside. Naringin + H2O <=> Naringenin 7-O-beta-D-glucoside + beta-L-Rhamnose (R13064, EC 3.2.1.40). Catalysed by alpha-L-rhamnosidase: ramA.
- Naringenin 7-O-beta-D-glucoside => Naringenin. Naringenin 7-O-beta-D-glucoside + H2O <=> Naringenin + beta-D-Glucose (R13081, EC 3.2.1.21). Catalysed by beta-glucosidase: bglX, KATP_25430.
